KBase model GCF_000009725.1: Nicotinate and nicotinamide metabolism
Organism: Synechocystis sp. PCC 6803
13 reactions and 12 genes.
The model file names no subsystems; reactions are grouped by the subsystem or pathway that their identifiers have in BiGG, VMH, KEGG or MetaCyc, so a group may be only a fragment of its pathway.

1. Nicotinamide ribonucleotide phosphohydrolase (rxn01670_c0), EC 3.1.3.5
   H2O + Nicotinamide ribonucleotide -> Phosphate + N-Ribosylnicotinamide  (cytosol)
   Genes: SGL_RS15915

2. nicotinamide-D-ribonucleotide:diphosphate phospho-alpha-D-ribosyltransferase (rxn00941_c0), EC 2.4.2.12
   PPi + Nicotinamide ribonucleotide <-> PRPP + Nicotinamide  (cytosol)
   Genes: SGL_RS16035

3. Nicotinate-nucleotide:pyrophosphate phosphoribosyltransferase (carboxylating) (rxn02402_c0), EC 2.4.2.19
   H+ + PRPP + Quinolinate -> CO2 + PPi + Nicotinate ribonucleotide  (cytosol)
   Genes: SGL_RS11305

4. Nicotinate D-ribonucleotide phosphohydrolase (rxn02400_c0), EC 3.1.3.5
   H2O + Nicotinate ribonucleotide -> Phosphate + Nicotinate D-ribonucleoside  (cytosol)
   Genes: SGL_RS15915

5. ATP:nicotinamide-nucleotide adenylyltransferase (rxn02155_c0), EC 2.7.7.1, 2.7.7.18
   ATP + Nicotinate ribonucleotide <-> PPi + Deamido-NAD  (cytosol)
   Genes: SGL_RS05460

6. Deamido-NAD+:L-glutamine amido-ligase (AMP-forming) (rxn00190_c0), EC 6.3.5.1
   H2O + ATP + L-Glutamine + Deamido-NAD -> NAD + PPi + AMP + L-Glutamate + 2 H+  (cytosol)
   Genes: SGL_RS11255

7. deamido-NAD+:ammonia ligase (AMP-forming) (rxn00138_c0), EC 6.3.1.5, 6.3.5.1
   ATP + NH3 + Deamido-NAD -> NAD + PPi + AMP + 2 H+  (cytosol)
   Genes: SGL_RS11255

8. Nicotinate D-ribonucleotide:diphosphate phosphoribosyltransferase (rxn01265_c0), EC 2.4.2.11
   PRPP + Niacin -> PPi + Nicotinate ribonucleotide  (cytosol)

9. ATP:nicotinamide-nucleotide adenylyltransferase (rxn00105_c0), EC 2.7.7.1, 2.7.7.18
   ATP + Nicotinamide ribonucleotide <-> NAD + PPi  (cytosol)
   Genes: SGL_RS16030

10. NADPH:NAD+ oxidoreductase (B-specific) (rxn00083_c0), EC 1.6.1.1, 1.6.1.2, 1.6.1.3
   NAD + NADPH <-> NADH + NADP  (cytosol)
   Genes: SGL_RS06815 or SGL_RS06840

11. ATP:NAD+ 2'-phosphotransferase (rxn00077_c0), EC 2.7.1.23
   ATP + NAD <-> NADP + ADP + H+  (cytosol)
   Genes: SGL_RS12025 and SGL_RS09345

12. L-aspartate:oxygen oxidoreductase (rxn00338_c0), EC 1.4.3.16
   O2 + L-Aspartate -> H2O2 + H+ + Iminoaspartate  (cytosol)
   Genes: SGL_RS17230

13. glycerone phosphate:iminosuccinate alkyltransferase (cyclizing) (rxn02988_c0), EC 2.5.1.72
   Glycerone-phosphate + Iminoaspartate -> 2 H2O + Phosphate + Quinolinate  (cytosol)
   Genes: SGL_RS17340

Genes: SGL_RS17340, SGL_RS15915, SGL_RS11255, SGL_RS11305, SGL_RS16035, SGL_RS05460, SGL_RS16030, SGL_RS06815, SGL_RS06840, SGL_RS12025, SGL_RS09345, SGL_RS17230